# Cell cycle organisation > mitosis and meiosis > metaphase to anaphase transition > Anaphase-Promoting Complex/Cyclosome (APC/C)-dependent ubiquitination > APC/C E3 ubiquitin protein ligase complex > arc lamp subcomplex > component APC7

Organism: Actinidia chinensis
Source: MapMan bin assignment (PLAZA 5.0)

Genes assigned to this bin (1):
- Actinidia40241

Identifier: 13.3.3.1.1.2.3
Parent bin: Cell cycle organisation > mitosis and meiosis > metaphase to anaphase transition > Anaphase-Promoting Complex/Cyclosome (APC/C)-dependent ubiquitination > APC/C E3 ubiquitin protein ligase complex > arc lamp subcomplex
